Organism: Arabidopsis halleri
Source: PlantRegMap
Method: promoter scan with the factor's binding motif, no further support

Genes with the motif in their promoter (382):
Araha.53526s0001, Araha.6655s0001, Araha.37122s0001, Araha.16776s0002, Araha.0881s0011, Araha.6793s0002, Araha.4531s0020, Araha.9346s0001, Araha.36759s0001, Araha.0650s0017, Araha.6793s0005, Araha.3034s0028, Araha.25362s0001, Araha.8832s0002, Araha.22300s0006, Araha.1138s0005, Araha.7834s0008, Araha.37254s0001, Araha.3287s0017, Araha.2822s0003, Araha.15627s0016, Araha.56668s0002, Araha.43842s0001, Araha.1407s0025, Araha.2817s0002,
Araha.1261s0008, Araha.5131s0009, Araha.0408s0005, Araha.41031s0001, Araha.4168s0013, Araha.31136s0005, Araha.28819s0002, Araha.5007s0006, Araha.3179s0010, Araha.30457s0001, Araha.0746s0007, Araha.10867s0001, Araha.6928s0004, Araha.0764s0010, Araha.30867s0004, Araha.0971s0009, Araha.5389s0001, Araha.0525s0004, Araha.12970s0004, Araha.6492s0002, Araha.7837s0008, Araha.2611s0005, Araha.40655s0001, Araha.18696s0007, Araha.4881s0008,
Araha.3868s0013, Araha.52381s0001, Araha.30351s0003, Araha.25099s0007, Araha.6061s0004, Araha.12075s0002, Araha.3727s0002, Araha.11756s0359, Araha.1407s0035, Araha.17461s0010, Araha.61402s0002, Araha.8967s0001, Araha.0525s0005, Araha.9369s0006, Araha.3282s0008, Araha.8789s0003, Araha.1276s0002, Araha.4706s0028, Araha.31973s0002, Araha.4747s0016, Araha.3105s0047, Araha.4802s0004, Araha.23607s0002, Araha.30517s0001, Araha.15891s0003,
Araha.24900s0002, Araha.8636s0003, Araha.43826s0001, Araha.19066s0002, Araha.7683s0002, Araha.29780s0001, Araha.12834s0002, Araha.7254s0013, Araha.27996s0004, Araha.55507s0002, Araha.14871s0002, Araha.24789s0008, Araha.13488s0001, Araha.21305s0009, Araha.35975s0004, Araha.1138s0006, Araha.12544s0005, Araha.0018s0029, Araha.18319s0003, Araha.4758s0002, Araha.1918s0012, Araha.5702s0001, Araha.37462s0002, Araha.6174s0021, Araha.14366s0007,
Araha.2717s0007, Araha.24071s0004, Araha.6837s0002, Araha.11372s0002, Araha.2597s0018, Araha.27996s0005, Araha.4860s0016, Araha.8830s0005, Araha.25676s0014, Araha.3451s0014, Araha.0374s0005, Araha.6343s0009, Araha.50307s0002, Araha.4425s0028, Araha.9140s0004, Araha.2541s0013, Araha.69440s0002, Araha.1164s0002, Araha.5856s0002, Araha.4830s0002, Araha.5052s0006, Araha.8200s0005, Araha.11582s0002, Araha.48377s0001, Araha.0569s0004,
Araha.38650s0008, Araha.18435s0001, Araha.14221s0001, Araha.22085s0005, Araha.4508s0001, Araha.1906s0011, Araha.4249s0018, Araha.10246s0004, Araha.35465s0001, Araha.18319s0004, Araha.11010s0007, Araha.18829s0001, Araha.11492s0002, Araha.12691s0004, Araha.24867s0012, Araha.15828s0002, Araha.8306s0016, Araha.6040s0005, Araha.11756s0202, Araha.11713s0001, Araha.5002s0003, Araha.1304s0009, Araha.18361s0001, Araha.15395s0001, Araha.50740s0001,
Araha.2490s0016, Araha.1408s0001, Araha.16626s0001, Araha.66827s0001, Araha.29206s0001, Araha.8674s0005, Araha.1947s0007, Araha.35975s0002, Araha.3362s0014, Araha.11756s0236, Araha.25833s0004, Araha.0368s0013, Araha.2504s0013, Araha.9875s0001, Araha.34499s0001, Araha.22000s0004, Araha.3226s0002, Araha.67978s0002, Araha.21828s0001, Araha.20765s0002, Araha.2756s0003, Araha.24038s0001, Araha.4706s0029, Araha.3093s0026, Araha.42531s0001,
Araha.22287s0007, Araha.3405s0003, Araha.4538s0001, Araha.30351s0004, Araha.1062s0004, Araha.3499s0005, Araha.3287s0016, Araha.11355s0002, Araha.2474s0028, Araha.17470s0004, Araha.1906s0002, Araha.0503s0005, Araha.0386s0002, Araha.11660s0006, Araha.35362s0002, Araha.2138s0008, Araha.7876s0001, Araha.4041s0001, Araha.3772s0001, Araha.1615s0003, Araha.4747s0010, Araha.34620s0001, Araha.1389s0001, Araha.15091s0004, Araha.1918s0013,
Araha.1304s0010, Araha.50900s0001, Araha.33728s0002, Araha.18075s0006, Araha.3362s0032, Araha.12776s0004, Araha.4866s0001, Araha.3199s0021, Araha.3842s0004, Araha.72070s0001, Araha.0632s0013, Araha.67126s0002, Araha.51484s0001, Araha.6174s0028, Araha.12691s0002, Araha.2490s0017, Araha.28457s0002, Araha.12686s0001, Araha.3425s0002, Araha.0863s0012, Araha.16313s0004, Araha.19350s0011, Araha.0937s0004, Araha.5007s0007, Araha.2296s0008,
Araha.48111s0001, Araha.8413s0004, Araha.9059s0006, Araha.1654s0002, Araha.6317s0001, Araha.25299s0009, Araha.24293s0001, Araha.30813s0001, Araha.23607s0003, Araha.2637s0023, Araha.20846s0010, Araha.22349s0002, Araha.15034s0001, Araha.10136s0005, Araha.5556s0002, Araha.30022s0002, Araha.12850s0001, Araha.4260s0002, Araha.0632s0031, Araha.2224s0002, Araha.7395s0007, Araha.42325s0002, Araha.1657s0017, Araha.12988s0014, Araha.31973s0003,
Araha.3595s0002, Araha.6581s0002, Araha.8608s0002, Araha.7900s0010, Araha.27544s0006, Araha.51965s0001, Araha.36079s0001, Araha.37005s0001, Araha.17006s0011, Araha.29128s0005, Araha.0420s0003, Araha.6915s0005, Araha.1407s0032, Araha.10230s0008, Araha.2426s0002, Araha.30022s0003, Araha.23701s0003, Araha.39191s0001, Araha.12732s0017, Araha.13920s0015, Araha.9140s0003, Araha.1635s0008, Araha.13948s0003, Araha.11074s0001, Araha.33151s0001,
Araha.2541s0012, Araha.8488s0008, Araha.2084s0007, Araha.18479s0017, Araha.36352s0004, Araha.0173s0006, Araha.1252s0017, Araha.7109s0005, Araha.6793s0003, Araha.39649s0001, Araha.38299s0002, Araha.29452s0002, Araha.3284s0008, Araha.27426s0002, Araha.18845s0001, Araha.15540s0002, Araha.14911s0003, Araha.20719s0003, Araha.5597s0010, Araha.3091s0002, Araha.9823s0001, Araha.6837s0004, Araha.47829s0001, Araha.57301s0001, Araha.5150s0008,
Araha.21581s0002, Araha.17785s0001, Araha.6174s0018, Araha.20565s0005, Araha.10415s0003, Araha.29100s0003, Araha.10071s0001, Araha.1895s0001, Araha.71256s0001, Araha.2584s0009, Araha.3869s0003, Araha.12834s0003, Araha.38516s0001, Araha.0382s0002, Araha.27578s0001, Araha.28815s0001, Araha.1435s0006, Araha.22789s0001, Araha.1407s0036, Araha.40563s0001, Araha.7837s0004, Araha.4860s0015, Araha.69001s0004, Araha.26987s0004, Araha.2017s0005,
Araha.3612s0001, Araha.72494s0001, Araha.21908s0006, Araha.66739s0003, Araha.2250s0002, Araha.5785s0005, Araha.7640s0005, Araha.7517s0009, Araha.14376s0008, Araha.9006s0002, Araha.22099s0003, Araha.5366s0017, Araha.4507s0006, Araha.31765s0001, Araha.24071s0005, Araha.19506s0001, Araha.23532s0001, Araha.10683s0005, Araha.43982s0002, Araha.2112s0002, Araha.2584s0014, Araha.15691s0002, Araha.3012s0004, Araha.9614s0006, Araha.66529s0001,
Araha.45621s0001, Araha.6410s0001, Araha.36593s0002, Araha.2296s0014, Araha.4235s0003, Araha.43826s0002, Araha.8689s0009, Araha.17735s0001, Araha.1654s0005, Araha.67978s0003, Araha.22879s0001, Araha.13696s0005, Araha.17470s0003, Araha.9474s0006, Araha.7614s0002, Araha.11756s0043, Araha.13863s0001, Araha.1407s0019, Araha.37877s0001, Araha.1159s0009, Araha.17083s0005, Araha.47979s0001, Araha.3515s0001, Araha.16626s0002, Araha.26183s0001,
Araha.2763s0001, Araha.4285s0006, Araha.52433s0002, Araha.0490s0003, Araha.18846s0005, Araha.34381s0001, Araha.15784s0001

Regulon: Araha.10219s0008 targets
